One subsystem of 1907662.33 (emmamglass/ProbioticsAndWomensHealth), a genome-scale metabolic model of Raoultibacter timonensis: 6 reactions and 19 genes.
The model file names no subsystems; reactions are grouped by the subsystem or pathway that their identifiers have in BiGG, VMH, KEGG or MetaCyc, so a group may be only a fragment of its pathway.
Identifiers like gpa:GPA_02920 are KEGG genes, often of other species, which seem to stand in for this genome's matching genes.

- Carbamate + ATP <=> Carbamoylphosphate + ADP in the cytosol. ATP:carbamate phosphotransferase (EC 2.7.2.2), encoded by gpa:GPA_02920 or haxi:HAALTHF_04080n or eyy:EGYY_14690 or gpa:GPA_33210 or nfn:NFRAN_0026.
- 2 H2O + NH3 + 6 Cytochrome c3+ <=> 7 H+ + Nitrite + 6 Cytochrome c2+ in the cytosol. ammonia:ferricytochrome-c oxidoreductase (EC 1.7.2.2), encoded by ele:Elen_2586 or tpz:Tph_c01180 or gan:UMN179_01704 or tpz:Tph_c24050.
- Nitrite + H2O + 2 Oxidizedferredoxin <=> Nitrate + 3 H+ + 2 Reducedferredoxin in the cytosol. Nitrite:ferredoxin oxidoreductase (EC 1.7.7.2), encoded by emar:D1013_10180.
- N2 + 8 Reducedferredoxin + 16 H2O + 16 ATP <=> 8 Oxidizedferredoxin + H2 + 16 ADP + 16 Phosphate + 2 NH3 + 6 H+ in the cytosol. reduced ferredoxin:dinitrogen oxidoreductase (ATP-hydrolysing) (EC 1.18.6.1), encoded by cew:EKH84_05530 or eha:Ethha_1564 or tsy:THSYN_08885 or cth:Cthe_1573 or cpat:CLPA_c33550 or ehl:EHLA_0595.
- Ethylnitronate + O2 + H+ + FMNH2 <=> H2O + FMN + Acetaldehyde + Nitrite in the cytosol. ethylnitronate:oxygen 2-oxidoreductase (nitrite-forming) (EC 1.13.12.16), encoded by amij:EQM06_11510 or abut:Ami103574_14870.
- Hydroxylamine + NADH + 2 H+ => H2O + NAD + NH3 in the cytosol. Hydroxylamine Reductase (Nadh) (EC 1.7.1.10, 1.7.99.1), encoded by shi:Shel_28240.

Genes: cew:EKH84_05530, eha:Ethha_1564, tsy:THSYN_08885, cth:Cthe_1573, cpat:CLPA_c33550, ehl:EHLA_0595, gpa:GPA_02920, haxi:HAALTHF_04080n, eyy:EGYY_14690, gpa:GPA_33210, nfn:NFRAN_0026, emar:D1013_10180, ele:Elen_2586, tpz:Tph_c01180, gan:UMN179_01704, tpz:Tph_c24050, shi:Shel_28240, amij:EQM06_11510, abut:Ami103574_14870

Subsystem: Nitrogen metabolism